MapMan bin: Cell wall organisation > hemicellulose > xyloglucan > biosynthesis > 1,4-beta-glucan synthase (CSLC)
Species: Musa acuminata
Database: MapMan bin assignment (PLAZA 5.0)
Identifier: 21.2.1.1.1
Parent bin: Cell wall organisation > hemicellulose > xyloglucan > biosynthesis

Genes assigned to this bin (12):
Ma03_g29290, Ma04_g02130, Ma04_g05930, Ma04_g29650, Ma04_g38760, Ma05_g01870, Ma06_g03600, Ma06_g29550, Ma06_g31890, Ma07_g00740, Ma07_g20970, Ma10_g09350
